Pathway: ABC transporters - Marinobacter salinus
KEGG pathway msq02010
Organism: Marinobacter salinus (Prokaryotes > Bacteria > other Gammaproteobacteria > Marinobacter)
Projected from a reference pathway through KEGG orthologs, so not all of it need apply to this organism.
Class: Environmental Information Processing > Membrane transport

The ATP-binding cassette (ABC) transporters form one of the largest known protein families, and are widespread in bacteria, archaea, and eukaryotes. They couple ATP hydrolysis to active transport of a wide variety of substrates such as ions, sugars, lipids, sterols, peptides, proteins, and drugs. The structure of a prokaryotic ABC transporter usually consists of three components; typically two integral membrane proteins each having six transmembrane segments, two peripheral proteins that bind and hydrolyze ATP, and a periplasmic (or lipoprotein) substrate-binding protein. Many of the genes for the three components form operons as in fact observed in many bacterial and archaeal genomes. On the other hand, in a typical eukaryotic ABC transporter, the membrane spanning protein and the ATP-binding protein are fused, forming a multi-domain protein with the membrane-spanning domain (MSD) and the nucleotide-binding domain (NBD).

## Interactions and regulation (reference wiring, genes placed by orthology)
* Orthophosphate is linked to the complex of BKP64_16780 [pstB] + BKP64_16775 [pstA] + BKP64_16770 [pstC] + BKP64_16765 [pstS]/BKP64_17350 [pstS] (relation type not given).
* Tungstate is linked to the complex of BKP64_13385 [tupC] + BKP64_13380 [tupB] + BKP64_13390 [tupA] (relation type not given).
* L-Glutamine is linked to the complex of BKP64_00250 [glnQ] + BKP64_00255 [glnP] + BKP64_00260 [glnH] (relation type not given).
* Orthophosphoric monoester is linked to the complex of BKP64_05520 [phnC]/BKP64_09075 [phnC] + BKP64_05515 [phnE]/BKP64_09085 [phnE] + BKP64_05525 [phnD]/BKP64_09080 [phnD] (relation type not given).
* Alkanesulfonate is linked to the complex of BKP64_01705 [ssuB] + BKP64_01700 [ssuC] + BKP64_01695 [ssuA] (relation type not given).
* Spermidine/Putrescine is linked to the complex of BKP64_13695 [potA]/BKP64_13720 [potA] + potB/BKP64_13690 [potB] + BKP64_13685 [potC]/BKP64_13710 [potC] + potD/BKP64_13700 [potD] (relation type not given).
* Thiamine is linked to the complex of BKP64_06430 [thiQ] + BKP64_06425 [thiP] + BKP64_06420 [thiB] (relation type not given).
* Fe3+ is linked to the complex of BKP64_10455 [afuC] + BKP64_07055 [afuB] + BKP64_07050 [afuA] (relation type not given).
* Molybdate is linked to the complex of BKP64_17170 [modC] + BKP64_17175 [modB] + BKP64_17180 [modA] (relation type not given).
* L-Amino acid is linked to the complex of BKP64_03490 [aapP] + BKP64_03485 [aapM] + BKP64_03480 [aapQ] + BKP64_03475 [aapJ] (relation type not given).
* Lipoprotein is linked to the complex of BKP64_04060 [lolD] + BKP64_04055 [lolC_E_F] (relation type not given).
* L-Arginine/L-Ornithine is linked to the complex of BKP64_18590 [aotP] + BKP64_18580 [aotQ] + BKP64_18575 [aotM] + BKP64_18585 [aotJ] (relation type not given).
* Lipopolysaccharide is linked to the complex of BKP64_02215 [lptB] + BKP64_07875 [lptG] + BKP64_07880 [lptF] (relation type not given).
* Heme is linked to the complex of BKP64_03010 [ccmA] + BKP64_03015 [ccmB] + BKP64_03020 [ccmC] (relation type not given).
* Betaine/Choline/L-Proline is linked to the complex of BKP64_17205 [proV] + BKP64_17210 [proW] + BKP64_17215 [proX] (relation type not given).
* Betaine/Choline/L-Proline is linked to the complex of BKP64_10065 [opuA] + BKP64_10060 [opuBD]/BKP64_10070 [opuBD] + BKP64_10075 [opuC] (relation type not given).
* Hydroxyproline is linked to the complex of BKP64_09570 [lhpP] + BKP64_09575 [lhpM] + glnQ + BKP64_09580 [lhpN] (relation type not given).
* L-Valine/L-Leucine/L-Isoleucine is linked to the complex of livF group (livF, BKP64_13605 [livF], BKP64_13530 [livF], BKP64_09535 [livF], BKP64_18435 [livF], BKP64_07200 [livF], BKP64_16020 [livF]) + livG group (livG, BKP64_07195 [livG], BKP64_16025 [livG], BKP64_13550 [livG], BKP64_13600 [livG], BKP64_09540 [livG], BKP64_18360 [livG]) + BKP64_13595 [livM] group (BKP64_13595 [livM], BKP64_13540 [livM], BKP64_09520 [livM], BKP64_18365 [livM], BKP64_18425 [livM], BKP64_14310 [livM], BKP64_16005 [livM]) + BKP64_18420 [livH] group (BKP64_18420 [livH], BKP64_14315 [livH], BKP64_16010 [livH], BKP64_13545 [livH], BKP64_13590 [livH], BKP64_09525 [livH], BKP64_18370 [livH], BKP64_07185 [livH]) + BKP64_18375 [livK] group (BKP64_18375 [livK], BKP64_18415 [livK], BKP64_14295 [livK], BKP64_16015 [livK], BKP64_13535 [livK], BKP64_13580 [livK], BKP64_13585 [livK], BKP64_09530 [livK], BKP64_07180 [livK], BKP64_13470 [livK], BKP64_03635 [livK]) (relation type not given).
* D-Methionine is linked to the complex of BKP64_14430 [metN] + BKP64_14425 [metI] + BKP64_14420 [metQ] (relation type not given).
* Urea is linked to the complex of BKP64_15490 [urtE]/BKP64_00435 [urtE] + BKP64_15485 [urtD]/BKP64_00430 [urtD] + BKP64_15480 [urtC]/BKP64_00425 [urtC] + BKP64_15475 [urtB]/BKP64_00420 [urtB] + BKP64_15470 [urtA]/BKP64_00415 [urtA] (relation type not given).
* Phospholipid is linked to the complex of BKP64_06440 [mlaF]/BKP64_02240 [mlaF] + BKP64_06435 [mlaE]/BKP64_02245 [mlaE] + BKP64_02255 [mlaC] + BKP64_06445 [mlaD]/BKP64_02250 [mlaD] + BKP64_02260 [mlaB] (relation type not given).
* Fe(III)hydroxamate is linked to the complex of BKP64_09965 [fhuD] + BKP64_09970 [fhuB] + BKP64_09960 [fhuC] (relation type not given).
* Zinc cation is linked to the complex of znuC + BKP64_16205 [znuB] + BKP64_03230 [znuA] (relation type not given).
* AI-2/D-Ribose/D-Xylose is linked to the complex of BKP64_05835 [rbsA] + BKP64_05830 [rbsC] (relation type not given).

## Genes
* BKP64_13390: sulfate transporter [K05772]
* BKP64_13380: ABC transporter permease [K05773]
* BKP64_13385: ABC transporter ATP-binding protein [K06857; EC 7.3.2.6]
* BKP64_01695: hypothetical protein [K15553]
* BKP64_01700: ABC transporter permease [K15554]
* BKP64_01705: taurine ABC transporter ATP-binding protein [K15555; EC 7.6.2.14]
* BKP64_17180: molybdate ABC transporter substrate-binding protein [K02020]
* BKP64_17175: molybdenum ABC transporter permease subunit [K02018]
* BKP64_17170: molybdenum ABC transporter ATP-binding protein [K02017; EC 7.3.2.5]
* BKP64_07050: iron ABC transporter substrate-binding protein [K02012]
* BKP64_07055: iron ABC transporter permease [K02011]
* BKP64_10455: iron ABC transporter ATP-binding protein [K02010; EC 7.2.2.7]
* BKP64_06420: thiamine ABC transporter substrate binding subunit [K02064]
* BKP64_06425: thiamine/thiamine pyrophosphate ABC transporter, permease protein [K02063]
* BKP64_06430: ABC transporter [K02062; EC 7.6.2.15]
* BKP64_13700: spermidine/putrescine ABC transporter substrate-binding protein [K11069]
* potD (BKP64_13705): spermidine/putrescine ABC transporter substrate-binding protein PotD [K11069]
* BKP64_13685: ABC transporter permease [K11070]
* BKP64_13710: spermidine/putrescine ABC transporter permease PotC [K11070]
* BKP64_13690: spermidine/putrescine ABC transporter permease [K11071]
* potB (BKP64_13715): spermidine/putrescine ABC transporter permease [K11071]
* BKP64_13695: spermidine/putrescine ABC transporter ATP-binding protein [K11072; EC 7.6.2.11]
* BKP64_13720: putrescine/spermidine ABC transporter ATP-binding protein [K11072; EC 7.6.2.11]
* BKP64_17215: glycine/betaine ABC transporter substrate-binding protein [K02002]
* BKP64_17210: glycine/betaine ABC transporter permease [K02001]
* BKP64_17205: glycine/betaine ABC transporter [K02000; EC 7.6.2.9]
* BKP64_10075: glycine/betaine ABC transporter substrate-binding protein [K05845]
* BKP64_10060: choline ABC transporter permease [K05846]
* BKP64_10070: ABC transporter permease [K05846]
* BKP64_10065: ABC transporter ATP-binding protein [K05847; EC 7.6.2.9]
* BKP64_02255: toluene tolerance protein [K07323]
* BKP64_06445: ABC transporter permease [K02067]
* BKP64_02250: outer membrane lipid asymmetry maintenance protein MlaD [K02067]
* BKP64_06435: ABC transporter permease [K02066]
* BKP64_02245: ABC transporter permease [K02066]
* BKP64_02260: NTP-binding protein [K07122]
* BKP64_06440: ABC transporter ATP-binding protein [K02065]
* BKP64_02240: phospholipid ABC transporter ATP-binding protein MlaF [K02065]
* BKP64_05830: ABC transporter permease [K10440]
* BKP64_05835: sugar ABC transporter ATP-binding protein [K10441; EC 7.5.2.7]
* BKP64_16765: phosphate ABC transporter substrate-binding protein [K02040]
* BKP64_17350: phosphate ABC transporter substrate-binding protein [K02040]
* BKP64_16770: phosphate ABC transporter permease subunit PstC [K02037]
* BKP64_16775: phosphate ABC transporter, permease protein PstA [K02038]
* BKP64_16780: phosphate ABC transporter ATP-binding protein [K02036; EC 7.3.2.1]
* BKP64_05525: putative selenate ABC transporter substrate-binding protein [K02044]
* BKP64_09080: phosphonate ABC transporter substrate-binding protein [K02044]
* BKP64_05515: ABC transporter permease [K02042]
* BKP64_09085: phosphonate ABC transporter, permease protein PhnE [K02042]
* BKP64_05520: ABC transporter [K02041; EC 7.3.2.2]
* BKP64_09075: phosphonate ABC transporter ATP-binding protein [K02041; EC 7.3.2.2]
* BKP64_00260: hypothetical protein [K10036]
* BKP64_00255: nickel transporter [K10037]
* BKP64_00250: peptide ABC transporter ATP-binding protein [K10038; EC 7.4.2.1]
* BKP64_03475: amino acid ABC transporter substrate-binding protein [K09969]
* BKP64_03480: amino acid ABC transporter permease [K09970]
* BKP64_03485: amino acid ABC transporter permease [K09971]
* BKP64_03490: ABC transporter ATP-binding protein [K09972; EC 7.4.2.1]
* BKP64_18585: nickel transporter [K10022]
* BKP64_18575: amino acid ABC transporter permease [K10023]
* BKP64_18580: ABC transporter [K10024]
* BKP64_18590: histidine/lysine/arginine/ornithine ABC transporter ATP-binding protein [K10025; EC 7.4.2.1]
* BKP64_09570: amino acid ABC transporter substrate-binding protein [K23061]
* BKP64_09575: ABC transporter permease [K23062]
* BKP64_09580: amino acid ABC transporter [K23063]
* glnQ (BKP64_09585): glutamine ABC transporter ATP-binding protein [K23064; EC 7.4.2.1]
* BKP64_18375: leucine ABC transporter subunit substrate-binding protein LivK [K01999]
* BKP64_18415: ABC transporter substrate-binding protein [K01999]
* BKP64_14295: ethanolamine utilization protein EutJ [K01999]
* BKP64_16015: ABC transporter permease [K01999]
* BKP64_13535: amino acid ABC transporter substrate-binding protein [K01999]
* BKP64_13580: ABC transporter substrate-binding protein [K01999]
* BKP64_13585: ABC transporter substrate-binding protein [K01999]
* BKP64_09530: ABC transporter permease [K01999]
* BKP64_07180: branched-chain amino acid ABC transporter substrate-binding protein [K01999]
* BKP64_13470: branched-chain amino acid ABC transporter substrate-binding protein [K01999]
* BKP64_03635: branched-chain amino acid ABC transporter substrate-binding protein [K01999]
* BKP64_18420: branched-chain amino acid ABC transporter permease [K01997]
* BKP64_14315: branched-chain amino acid ABC transporter permease [K01997]
* BKP64_16010: branched-chain amino acid ABC transporter permease [K01997]
* BKP64_13545: branched-chain amino acid ABC transporter permease [K01997]
* BKP64_13590: branched-chain amino acid ABC transporter permease [K01997]
* BKP64_09525: branched-chain amino acid ABC transporter permease [K01997]
* BKP64_18370: branched-chain amino acid ABC transporter permease LivH [K01997]
* BKP64_07185: branched-chain amino acid ABC transporter permease [K01997]
* BKP64_13595: branched-chain amino acid ABC transporter permease [K01998]
* BKP64_13540: branched-chain amino acid ABC transporter permease [K01998]
* BKP64_09520: branched-chain amino acid ABC transporter permease [K01998]
* BKP64_18365: high-affinity branched-chain amino acid ABC transporter permease LivM [K01998]
* BKP64_18425: branched-chain amino acid ABC transporter permease [K01998]
* BKP64_14310: branched-chain amino acid ABC transporter permease [K01998]
* BKP64_16005: branched-chain amino acid ABC transporter permease [K01998]
* livG (BKP64_18430): high-affinity branched-chain amino acid ABC transporter ATP-binding protein LivG [K01995]
* livG (BKP64_14305): high-affinity branched-chain amino acid ABC transporter ATP-binding protein LivG [K01995]
* BKP64_07195: ABC transporter ATP-binding protein [K01995]
* BKP64_16025: ABC transporter ATP-binding protein [K01995]
* BKP64_13550: ABC transporter ATP-binding protein [K01995]
* BKP64_13600: ABC transporter ATP-binding protein [K01995]
* BKP64_09540: ABC transporter ATP-binding protein [K01995]
* BKP64_18360: high-affinity branched-chain amino acid ABC transporter ATP-binding protein LivG [K01995]
* BKP64_13605: ABC transporter ATP-binding protein [K01996]
* BKP64_13530: ABC transporter ATP-binding protein [K01996]
* BKP64_09535: ABC transporter ATP-binding protein [K01996]
* livF (BKP64_18355): branched-chain amino acid ABC transporter ATP-binding protein [K01996]
* BKP64_18435: ABC transporter ATP-binding protein [K01996]
* livF (BKP64_14300): branched-chain amino acid ABC transporter ATP-binding protein [K01996]
* BKP64_07200: ABC transporter ATP-binding protein [K01996]
* BKP64_16020: ABC transporter ATP-binding protein [K01996]
* BKP64_14420: methionine ABC transporter substrate-binding protein [K02073]
* BKP64_14425: metal ABC transporter permease [K02072]
* BKP64_14430: methionine ABC transporter ATP-binding protein [K02071]
* BKP64_15470: urea ABC transporter substrate-binding protein [K11959]
* BKP64_00415: urea ABC transporter substrate-binding protein [K11959]
* BKP64_15475: urea ABC transporter permease subunit UrtB [K11960]
* BKP64_00420: urea ABC transporter permease subunit UrtB [K11960]
* BKP64_15480: urea ABC transporter permease subunit UrtC [K11961]
* BKP64_00425: urea ABC transporter permease subunit UrtC [K11961]
* BKP64_15485: urea ABC transporter ATP-binding protein UrtD [K11962]
* BKP64_00430: urea ABC transporter ATP-binding protein UrtD [K11962]
* BKP64_15490: urea ABC transporter ATP-binding subunit UrtE [K11963]
* BKP64_00435: urea ABC transporter ATP-binding subunit UrtE [K11963]
* BKP64_05105: hypothetical protein [K13893]
* BKP64_05100: microcin ABC transporter permease [K13894]
* BKP64_05095: ABC transporter permease [K13895]
* BKP64_05090: microcin ABC transporter ATP-binding protein [K13896]
* BKP64_09965: ABC transporter substrate-binding protein [K23227]
* BKP64_09970: Fe3+-hydroxamate ABC transporter permease FhuB [K23228]
* BKP64_09960: iron ABC transporter substrate-binding protein [K10829; EC 7.2.2.16]
* BKP64_03230: ABC transporter substrate-binding protein [K09815]
* BKP64_16205: hypothetical protein [K09816]
* znuC (BKP64_16210): zinc ABC transporter ATP-binding protein ZnuC [K09817; EC 7.2.2.20]
* BKP64_04055: cell division protein FtsX [K09808]
* BKP64_04060: lipoprotein ABC transporter ATP-binding protein LolD [K09810; EC 7.6.2.-]
* BKP64_03025: heme exporter protein CcmD [K02196]
* BKP64_03020: heme ABC transporter permease [K02195]
* BKP64_03015: heme exporter protein CcmB [K02194]
* BKP64_03010: heme ABC transporter ATP-binding protein CcmA [K02193; EC 7.6.2.5]
* BKP64_07880: LPS export ABC transporter permease LptF [K07091]
* BKP64_07875: LPS export ABC transporter permease LptG [K11720]
* BKP64_02215: LPS export ABC transporter ATP-binding protein [K06861; EC 7.5.2.5]
* BKP64_00095: hypothetical protein [K19341]
* BKP64_00090: copper ABC transporter ATP-binding protein [K19340]
* BKP64_16375: cell division protein [K09811]
* BKP64_16370: cell division ATP-binding protein FtsE [K09812]
* BKP64_04085: lipid A export permease/ATP-binding protein MsbA [K11085; EC 7.5.2.6]
* BKP64_15220: metal ABC transporter permease [K24821]
* BKP64_05445: thiol reductant ABC exporter subunit CydC [K16012]
* BKP64_05450: thiol reductant ABC exporter subunit CydD [K16013]
